Organism: Oxalicibacterium solurbis. Proteins placed by automatic annotation (unreviewed entries).

Sub-pathway: 2-hydroxy-3-oxobutyl phosphate from D-ribulose 5-phosphate
Step 1 of 1: 3,4-dihydroxy-2-butanone-4-phosphate synthase (EC 4.1.99.12). Genes: ribBA (GCM10011430_15420, A0A8J3B3D9)
  D-ribulose 5-phosphate = (2S)-2-hydroxy-3-oxobutyl phosphate + formate + H(+) [RHEA:18457]

Sub-pathway: 5-amino-6-(D-ribitylamino)uracil from GTP
Step 1 of 4: GTP cyclohydrolase II (EC 3.5.4.25). Genes: ribA (GCM10011430_28010, A0A8J3AZ89)
  GTP + 4 H2O = 2,5-diamino-6-hydroxy-4-(5-phosphoribosylamino)-pyrimidine + formate + 2 phosphate + 3 H(+) [RHEA:23704]
Step 2 of 4: diaminohydroxyphosphoribosylaminopyrimidine deaminase (EC 3.5.4.26); 5-amino-6-(5-phosphoribosylamino)uracil reductase (EC 1.1.1.193). Genes: ribD (GCM10011430_15380, A0A8J3F5R4)
  2,5-diamino-6-hydroxy-4-(5-phosphoribosylamino)-pyrimidine + H2O + H(+) = 5-amino-6-(5-phospho-D-ribosylamino)uracil + NH4(+) [RHEA:21868]
  5-amino-6-(5-phospho-D-ribitylamino)uracil + NADP(+) = 5-amino-6-(5-phospho-D-ribosylamino)uracil + NADPH + H(+) [RHEA:17845]

Sub-pathway: riboflavin from 2-hydroxy-3-oxobutyl phosphate and 5-amino-6-(D-ribitylamino)uracil
Step 1 of 2: 6,7-dimethyl-8-ribityllumazine synthase (EC 2.5.1.78). Genes: ribH (GCM10011430_15430, A0A8J3AVH3), ribH (GCM10011430_03080, A0A8J3F4J8)
  (2S)-2-hydroxy-3-oxobutyl phosphate + 5-amino-6-(D-ribitylamino)uracil = 6,7-dimethyl-8-(1-D-ribityl)lumazine + phosphate + 2 H2O + H(+) [RHEA:26152]

Pathway: riboflavin biosynthesis (cofactor biosynthesis) in Oxalicibacterium solurbis.
